7,8-dihydroneopterin triphosphate biosynthesis in Campylobacter aviculae

Class: Cofactor biosynthesis. Proteins placed by automatic annotation (unreviewed entries).

Sub-pathway: 7,8-dihydroneopterin triphosphate from GTP
Step 1 of 1: GTP cyclohydrolase I (EC 3.5.4.16). Genes: folE (CQA76_05120, A0A4U7BU22)
  GTP + H2O = 7,8-dihydroneopterin 3'-triphosphate + formate + H(+) [RHEA:17473]
